Threonine and Lysine Metabolism in Chryseobacterium bovis DSM 19482
Subsystem of EMBL GEMs Chryseobacterium bovis DSM 19482, a genome-scale metabolic model of Chryseobacterium bovis DSM 19482. It holds 13 reactions and 13 genes.
The model file names no subsystems; reactions are grouped by the subsystem or pathway that their identifiers have in BiGG, VMH, KEGG or MetaCyc, so a group may be only a fragment of its pathway.

1. Aspartate kinase, EC 2.7.2.4
   L-Aspartate + ATP <-> 4-Phospho-L-aspartate + ADP  (cytosol)
   Genes: WP_076782446.1 or WP_076782843.1

2. Aspartate-semialdehyde dehydrogenase, EC 1.2.1.11
   L-Aspartate 4-semialdehyde + Nicotinamide adenine dinucleotide phosphate + Phosphate <-> 4-Phospho-L-aspartate + H+ + Nicotinamide adenine dinucleotide phosphate - reduced  (cytosol)
   Genes: WP_076781444.1

3. L-allo-threonine dehydrogenase, EC 1.1.1.381
   L-Allo-threonine + Nicotinamide adenine dinucleotide phosphate <-> L-2-Amino-3-oxobutanoate + H+ + Nicotinamide adenine dinucleotide phosphate - reduced  (cytosol)
   Genes: WP_076783114.1 or WP_076784526.1

4. Homoserine dehydrogenase (NADPH), EC 1.1.1.3
   L-Homoserine + Nicotinamide adenine dinucleotide phosphate <-> L-Aspartate 4-semialdehyde + H+ + Nicotinamide adenine dinucleotide phosphate - reduced  (cytosol)
   Genes: WP_076782446.1

5. Dihydrodipicolinate synthase
   L-Aspartate 4-semialdehyde + Pyruvate -> 2,3-Dihydrodipicolinate + H+ + 2 H2O  (cytosol)
   Genes: WP_076783420.1

6. Dihydrodipicolinate reductase (NADPH), EC 1.3.1.26
   2,3-Dihydrodipicolinate + H+ + Nicotinamide adenine dinucleotide phosphate - reduced -> Nicotinamide adenine dinucleotide phosphate + 2,3,4,5-Tetrahydrodipicolinate  (cytosol)
   Genes: WP_076784149.1

7. Tetrahydrodipicolinate succinylase, EC 2.3.1.117
   H2O + Succinyl-CoA + 2,3,4,5-Tetrahydrodipicolinate -> Coenzyme A + N-Succinyl-2-L-amino-6-oxoheptanedioate  (cytosol)
   Genes: WP_076783302.1

8. Succinyldiaminopimelate transaminase, EC 2.6.1.17
   2-Oxoglutarate + N-Succinyl-LL-2,6-diaminoheptanedioate <-> L-Glutamate + N-Succinyl-2-L-amino-6-oxoheptanedioate  (cytosol)

9. Homoserine kinase, EC 2.7.1.39
   ATP + L-Homoserine -> ADP + H+ + O-Phospho-L-homoserine  (cytosol)
   Genes: WP_076782445.1

10. Threonine synthase, EC 4.2.3.1
   H2O + O-Phospho-L-homoserine -> Phosphate + L-Threonine  (cytosol)
   Genes: WP_076782444.1

11. Succinyl-diaminopimelate desuccinylase, EC 3.5.1.18
   H2O + N-Succinyl-LL-2,6-diaminoheptanedioate -> LL-2,6-Diaminoheptanedioate + Succinate  (cytosol)
   Genes: WP_076781746.1

12. Diaminopimelate epimerase, EC 5.1.1.7
   LL-2,6-Diaminoheptanedioate <-> Meso-2,6-Diaminoheptanedioate  (cytosol)
   Genes: WP_076781820.1

13. Diaminopimelate decarboxylase, EC 4.1.1.20
   Meso-2,6-Diaminoheptanedioate + H+ -> CO2 + L-Lysine  (cytosol)
   Genes: WP_076783930.1

Genes: WP_076781444.1, WP_076782446.1, WP_076782843.1, WP_076783114.1, WP_076784526.1, WP_076783930.1, WP_076781820.1, WP_076784149.1, WP_076783420.1, WP_076782445.1, WP_076781746.1, WP_076783302.1, WP_076782444.1